Polyketide sugar unit biosynthesis - Tenacibaculum platacis
KEGG pathway tplt00523
Organism: Tenacibaculum platacis (Prokaryotes > Bacteria > Bacteroidota > Tenacibaculum)
Derived from the reference map by orthology, which does not show that the pathway is active here.
Only part of this genome's gene assignments is listed here.
Class: Metabolism > Metabolism of terpenoids and polyketides

dTDP-L-Rha biosynthesis, Glc-1P => dTDP-L-Rha (module M00793, complete in this genome):
1) D-Glucose 1-phosphate => dTDP-glucose. Reaction R02328.
2) dTDP-glucose => dTDP-4-oxo-6-deoxy-D-glucose. dTDP-glucose <=> dTDP-4-oxo-6-deoxy-D-glucose + H2O (R06513, EC 4.2.1.46). Catalysed by dTDP-glucose 4,6-dehydratase: rfbB (T19A05C_1399).
3) dTDP-4-oxo-6-deoxy-D-glucose => dTDP-4-dehydro-beta-L-rhamnose. Reaction R06514.
4) dTDP-4-dehydro-beta-L-rhamnose => dTDP-L-rhamnose. dTDP-L-rhamnose + NADP+ <=> dTDP-4-dehydro-beta-L-rhamnose + NADPH + H+ (R02777, EC 1.1.1.133). Catalysed by dTDP-4-dehydrorhamnose reductase: spsK (T19A05C_1400).

Further reactions:
- dTDP-4-oxo-6-deoxy-D-glucose => dTDP-4-amino-4,6-dideoxy-D-glucose. dTDP-4-amino-4,6-dideoxy-D-glucose + 2-Oxoglutarate <=> dTDP-4-oxo-6-deoxy-D-glucose + L-Glutamate (R02773, EC 2.6.1.33). Catalysed by dTDP-4-amino-4,6-dideoxy-D-glucose/dTDP-4-amino-2,4-dideoxy-beta-L-xylose transaminase: T19A05C_1421.
- dTDP-4-oxo-2-deoxy-beta-L-xylose => dTDP-4-amino-2,4-dideoxy-beta-L-xylose. dTDP-4-amino-2,4-dideoxy-beta-L-xylose + 2-Oxoglutarate <=> dTDP-4-oxo-2-deoxy-beta-L-xylose + L-Glutamate (R11475, EC 2.6.1.-). Catalysed by dTDP-4-amino-4,6-dideoxy-D-glucose/dTDP-4-amino-2,4-dideoxy-beta-L-xylose transaminase: T19A05C_1421.

Modules complete in this genome:
- dTDP-L-Rha biosynthesis, Glc-1P => dTDP-L-Rha (M00793)
